A KEGG organism pathway
Organism: Sphingomonas suaedae (Prokaryotes > Bacteria > Alphaproteobacteria > Sphingomonas)
Derived from the reference map by orthology, which does not show that the pathway is active here.

[Genes]
rpoB (FPZ54_07085): DNA-directed RNA polymerase subunit beta [K03043; EC 2.7.7.6]
rpoC (FPZ54_07090): DNA-directed RNA polymerase subunit beta' [K03046; EC 2.7.7.6]
FPZ54_05610: DNA-directed RNA polymerase subunit alpha [K03040; EC 2.7.7.6]
FPZ54_12855: DNA-directed RNA polymerase subunit omega [K03060; EC 2.7.7.6]

This pathway is RNA polymerase - Sphingomonas suaedae.
KEGG pathway ssua03020
Class: Genetic Information Processing > Transcription
